One subsystem of EMBL GEMs Ochrobactrum pseudogrignonense K8, a genome-scale metabolic model of Ochrobactrum pseudogrignonense K8: 7 reactions and 5 genes.
The model file names no subsystems; reactions are grouped by the subsystem or pathway that their identifiers have in BiGG, VMH, KEGG or MetaCyc, so a group may be only a fragment of its pathway.

reaction | equation | compartment | EC | gene rule | PMID
3-hydroxyacyl-CoA dehydratase (3-hydroxyisobutyryl-CoA) (mitochondria) | H2O + 2-Methylprop-2-enoyl-CoA => (S)-3-Hydroxyisobutyryl-CoA | cytosol | 4.2.1.17 | - | -
2 Methylprop 2 enoyl CoA  2 Methylbut 2 enoyl CoA | H2O + Trans-2-Methylbut-2-enoyl-CoA <=> (S)-3-Hydroxy-2-methylbutyryl-CoA | cytosol | 4.2.1.17 | - | -
3 hydroxyacyl CoA dehydrogenase  2 Methylacetoacetyl CoA | Nicotinamide adenine dinucleotide + (S)-3-Hydroxy-2-methylbutyryl-CoA <=> H+ + Nicotinamide adenine dinucleotide - reduced + 2-Methyl-3-acetoacetyl-CoA | cytosol | 1.1.1.35 | - | -
2-Methylacetyl-CoA thiolase | Coenzyme A + 2-Methyl-3-acetoacetyl-CoA => Acetyl-CoA + Propanoyl-CoA | cytosol | 2.3.1.9 | L7D45_RS00980 [WP_064321076_1] | -
2-oxoisovalerate dehydrogenase (acylating; 4-methyl-2-oxopentaoate) | 4-Methyl-2-oxopentanoate + Coenzyme A + Nicotinamide adenine dinucleotide => CO2 + Nicotinamide adenine dinucleotide - reduced + Isovaleryl-CoA | cytosol | 1.2.1.25 | WP_007879164.1 and L7D45_RS15615 [WP_007879165_1] and WP_064321723.1 and WP_064321724.1 | -
2-oxoisovalerate dehydrogenase (acylating; 3-methyl-2-oxobutanoate) | 3-Methyl-2-oxobutanoate + Coenzyme A + Nicotinamide adenine dinucleotide => CO2 + Nicotinamide adenine dinucleotide - reduced + Isobutyryl-CoA | cytosol | 1.2.1.25 | WP_007879164.1 and L7D45_RS15615 [WP_007879165_1] and WP_064321723.1 and WP_064321724.1 | -
2-oxoisovalerate dehydrogenase (acylating; 3-methyl-2-oxopentanoate) | (S)-3-Methyl-2-oxopentanoate + Coenzyme A + Nicotinamide adenine dinucleotide => CO2 + Nicotinamide adenine dinucleotide - reduced + 2-Methylbutanoyl-CoA | cytosol | 1.2.1.25 | WP_007879164.1 and L7D45_RS15615 [WP_007879165_1] and WP_064321723.1 and WP_064321724.1 | -

Genes: L7D45_RS00980, WP_007879164.1, L7D45_RS15615, WP_064321723.1, WP_064321724.1

Subsystem: Valine, leucine and isoleucine degradation